EMBL GEMs Couchioplanes caeruleus subsp caeruleus DSM 43634: Murein Recycling
Organism: Couchioplanes caeruleus subsp caeruleus DSM 43634
16 reactions and 17 genes.
The model file names no subsystems; reactions are grouped by the subsystem or pathway that their identifiers have in BiGG, VMH, KEGG or MetaCyc, so a group may be only a fragment of its pathway.

1. D-alanine-D-alanine dipeptidase, EC 3.4.13.22
   D-Alanyl-D-alanine + H2O => 2 D-Alanine  (cytosol)
   Genes: WP_071805820.1

2. Murein D,D-endopeptidase (murein5px4p) (periplasm)
   H2O + Two disacharide linked murein units, pentapeptide crosslinked tetrapeptide (A2pm->D-ala) (middle of chain) => Two linked disacharide pentapeptide and tetrapeptide murein units (uncrosslinked, middle of chain)  (periplasm)
   Genes: WP_084556395.1

3. Murein D,D-endopeptidase (murein4px4px4p) (periplasm)
   H2O + Three disacharide linked murein units (tetrapeptide crosslinked tetrapeptide (A2pm->D-ala) & tetrapeptide corsslinked tetrapeptide (A2pm->D-ala)) (middle of chain) => Three disacharide linked murein units (tetrapeptide crosslinked tetrapeptide (A2pm->D-ala), one uncrosslinked tetrapaptide) (middle of chain)  (periplasm)
   Genes: WP_084556395.1

4. Murein lytic transglycosylase (murein4px4p4p) (periplasm)
   Three disacharide linked murein units (tetrapeptide crosslinked tetrapeptide (A2pm->D-ala), one uncrosslinked tetrapaptide) (middle of chain) => N-Acetyl-D-glucosamine(anhydrous)N-Acetylmuramyl-tetrapeptide + Two disacharide linked murein units, tetrapeptide corsslinked tetrapeptide (A2pm->D-ala) (middle of chain)  (periplasm)
   Genes: WP_071807803.1

5. N-Acetyl-D-glucosamine(anhydrous)N-Acetylmuramyl-tetrapeptide amidase (periplasm)
   N-Acetyl-D-glucosamine(anhydrous)N-Acetylmuramyl-tetrapeptide + H2O => L-alanine-D-glutamate-meso-2,6-diaminoheptanedioate-D-alanine + N-Acetyl-D-glucosamine(anhydrous)N-Acetylmuramic acid  (periplasm)
   Genes: WP_084556185.1

6. Tetrapeptide (LalaDgluMdapDala) transport via ABC system (periplasm)
   ATP [cytosol] + H2O [cytosol] + L-alanine-D-glutamate-meso-2,6-diaminoheptanedioate-D-alanine [periplasm] => L-alanine-D-glutamate-meso-2,6-diaminoheptanedioate-D-alanine [cytosol] + ADP [cytosol] + H+ [cytosol] + Phosphate [cytosol]
   Genes: WP_071803790.1 and WP_071808853.1 and WP_071808855.1 and WP_071808859.1 and WP_071810113.1

7. Tetrapeptide L,D-carboxypeptidase
   L-alanine-D-glutamate-meso-2,6-diaminoheptanedioate-D-alanine + H2O => L-alanine-D-glutamate-meso-2,6-diaminoheptanedioate + D-Alanine  (cytosol)

8. UDP-N-acetylmuramate:L-alanyl-gamma-D-glutamyl-meso-diaminopimelate ligase
   L-alanine-D-glutamate-meso-2,6-diaminoheptanedioate + ATP + UDP-N-acetylmuramate => ADP + H+ + Phosphate + UDP-N-acetylmuramoyl-L-alanyl-D-gamma-glutamyl-meso-2,6-diaminopimelate  (cytosol)

9. Murein D,D-endopeptidase (murein4px4p) (periplasm)
   H2O + Two disacharide linked murein units, tetrapeptide corsslinked tetrapeptide (A2pm->D-ala) (middle of chain) => Two linked disacharide tetrapeptide murein units (uncrosslinked, middle of chain)  (periplasm)
   Genes: WP_084556395.1

10. Murein lytic transglycosylase (murein4p4p) (periplasm)
   Two linked disacharide tetrapeptide murein units (uncrosslinked, middle of chain) => 2 N-Acetyl-D-glucosamine(anhydrous)N-Acetylmuramyl-tetrapeptide  (periplasm)
   Genes: WP_071807803.1

11. Murein L,D-endopeptidase (murein3px3p) (periplasm)
   H2O + Two disacharide linked murein units, tripeptide crosslinked tripeptide (A2pm->A2pm) (middle of chain) => Two linked disacharide tripeptide murein units (uncrosslinked, middle of chain)  (periplasm)
   Genes: WP_071804979.1 or WP_071806909.1 or WP_071807621.1 or WP_071808091.1 or WP_084556052.1 or WP_084557416.1

12. Murein lytic transglycosylase (murein3p3p) (periplasm)
   Two linked disacharide tripeptide murein units (uncrosslinked, middle of chain) => 2 N-Acetyl-D-glucosamine(anhydrous)N-Acetylmuramyl-tripeptide  (periplasm)
   Genes: WP_071807803.1

13. N-Acetyl-D-glucosamine(anhydrous)N-Acetylmuramyl-tripeptide amidase (periplasm)
   N-Acetyl-D-glucosamine(anhydrous)N-Acetylmuramyl-tripeptide + H2O => L-alanine-D-glutamate-meso-2,6-diaminoheptanedioate + N-Acetyl-D-glucosamine(anhydrous)N-Acetylmuramic acid  (periplasm)
   Genes: WP_084556185.1

14. Tripeptide (LalaDgluMdap) transport via ABC system (periplasm)
   ATP [cytosol] + H2O [cytosol] + L-alanine-D-glutamate-meso-2,6-diaminoheptanedioate [periplasm] => L-alanine-D-glutamate-meso-2,6-diaminoheptanedioate [cytosol] + ADP [cytosol] + H+ [cytosol] + Phosphate [cytosol]
   Genes: (WP_071803790.1 and WP_071808853.1 and WP_071808855.1 and WP_071808859.1 and WP_071810113.1) or (WP_071808853.1 and WP_071808855.1 and WP_071808856.1 and WP_071808859.1 and WP_071810113.1) or (WP_071808853.1 and WP_071808855.1 and WP_071808856.1 and WP_071808859.1 and WP_084556193.1)

15. Murein L,D-endopeptidase (murein5px3p) (periplasm)
   H2O + Two disacharide linked murein units, pentapeptide corsslinked tripeptide (A2pm->A2pm) (middle of chain) => Two linked disacharide pentapeptide and tripeptide murein units (uncrosslinked, middle of chain)  (periplasm)
   Genes: WP_071804979.1 or WP_071806909.1 or WP_071807621.1 or WP_071808091.1 or WP_084556052.1 or WP_084557416.1

16. Murein lytic transglycosylase (murein4p3p) (periplasm)
   Two linked disacharide tetrapeptide and tripeptide murein units (uncrosslinked, middle of chain) => N-Acetyl-D-glucosamine(anhydrous)N-Acetylmuramyl-tripeptide + N-Acetyl-D-glucosamine(anhydrous)N-Acetylmuramyl-tetrapeptide  (periplasm)
   Genes: WP_071807803.1

Genes: WP_071803790.1, WP_071808853.1, WP_071808855.1, WP_071808859.1, WP_071810113.1, WP_071808856.1, WP_084556193.1, WP_084556185.1, WP_071805820.1, WP_084556395.1, WP_071804979.1, WP_071806909.1, WP_071807621.1, WP_071808091.1, WP_084556052.1, WP_084557416.1, WP_071807803.1